Tricarboxylic acid cycle in Richelia intracellularis HH01

Class: Carbohydrate metabolism. Proteins placed by automatic annotation (unreviewed entries).

Sub-pathway: isocitrate from oxaloacetate
Step 1 of 2: citrate synthase (unknown stereospecificity) (EC 2.3.3.16); citrate (Si)-synthase (EC 2.3.3.1). Genes: RINTHH_4090 (M1WQT3)
  oxaloacetate + acetyl-CoA + H2O = citrate + CoA + H(+) [RHEA:16845]
Step 2 of 2: aconitate hydratase (EC 4.2.1.3); 2-methylisocitrate dehydratase (EC 4.2.1.99). Genes: RINTHH_14670 (M1WZI7)
  citrate = D-threo-isocitrate [RHEA:10336]
  (2S,3R)-3-hydroxybutane-1,2,3-tricarboxylate = 2-methyl-cis-aconitate + H2O [RHEA:17941]
